A KEGG organism pathway
Organism: Condylostylus longicornis (Eukaryotes > Animals > Insects > Diptera)
The steps and any description are KEGG's general ones. This genome's genes are matched to them by orthology.

[Interactions and regulation (reference wiring, genes placed by orthology)]
* 129608729 [iscS] activates 129617419 [TST].
* 129617419 [TST] activates Uba4.
* Ctu1 activates Ctu2.
* 129608729 [iscS] activates Uba4.
* Urm1 activates Uba4.
* Mocs2B binds Uba4.

[Genes]
* 129608729: cysteine desulfurase, mitochondrial-like [K04487; EC 2.8.1.7]
* 129617419: thiosulfate sulfurtransferase-like [K01011; EC 2.8.1.1, 2.8.1.2]
* Urm1 (129612912): ubiquitin-related modifier 1 homolog [K12161]
* Uba4 (129618324): adenylyltransferase and sulfurtransferase MOCS3 [K11996; EC 2.7.7.80, 2.8.1.11]
* Ctu1 (129607428): cytoplasmic tRNA 2-thiolation protein 1 [K14168; EC 2.7.7.-]
* Ctu2 (129606741): cytoplasmic tRNA 2-thiolation protein 2 [K14169]
* Mocs2B (129605831): molybdopterin synthase catalytic subunit [K03635; EC 2.8.1.12]
* 129618111: cyclic pyranopterin monophosphate synthase-like [K03637; EC 4.6.1.17]

The pathway described above: Sulfur relay system - Condylostylus longicornis
KEGG pathway clon04122
Class: Genetic Information Processing > Folding, sorting and degradation
